DNA damage response > homologous recombination repair (HR) > single-strand annealing (SSA) pathway
Olea europaea, MapMan bin assignment (PLAZA 5.0)

Identifier: 14.3.8
Parent bin: DNA damage response > homologous recombination repair (HR)
Child terms with annotated genes: DNA damage response > homologous recombination repair (HR) > single-strand annealing (SSA) pathway > protein factor (RAD51B) (1); DNA damage response > homologous recombination repair (HR) > single-strand annealing (SSA) pathway > protein factor (RAD51D) (1); DNA damage response > homologous recombination repair (HR) > single-strand annealing (SSA) pathway > protein factor (XRCC2) (1)

DNA damage response > homologous recombination repair (HR) > single-strand annealing (SSA) pathway > protein factor (RAD51B) (1):
Oeu058505.2

DNA damage response > homologous recombination repair (HR) > single-strand annealing (SSA) pathway > protein factor (RAD51D) (1):
Oeu017383.1

DNA damage response > homologous recombination repair (HR) > single-strand annealing (SSA) pathway > protein factor (XRCC2) (1):
- Oeu032986.1
